2-deoxy-D-ribose 1-phosphate degradation in Corynebacterium kutscheri

Class: Carbohydrate degradation. Proteins placed by automatic annotation (unreviewed entries).

Sub-pathway: D-glyceraldehyde 3-phosphate and acetaldehyde from 2-deoxy-alpha-D-ribose 1-phosphate
Step 2 of 2: deoxyribose-phosphate aldolase (EC 4.1.2.4). Genes: deoC (UL82_04440, A0A0F6TDN6)
  2-deoxy-D-ribose 5-phosphate = D-glyceraldehyde 3-phosphate + acetaldehyde [RHEA:12821]
